EMBL GEMs Gluconobacter oxydans H24: Methylglyoxal Metabolism
Organism: Gluconobacter oxydans H24
4 reactions and 9 genes.
The model file names no subsystems; reactions are grouped by the subsystem or pathway that their identifiers have in BiGG, VMH, KEGG or MetaCyc, so a group may be only a fragment of its pathway.

reaction | equation | compartment | EC | gene rule | PMID
Methylglyoxal synthase | Dihydroxyacetone phosphate => Methylglyoxal + Phosphate | cytosol | 4.2.3.3 | none (spontaneous) | -
Aldose reductase (methylglyoxal) | H+ + Methylglyoxal + NADPH => Acetol + NADP+ | cytosol | 1.1.1.- | WP_007281745.1 or WP_015072632.1 or WP_015072935.1 or WP_015073639.1 or WP_015074574.1 | -
Lactoylglutathione lyase | Reduced glutathione + Methylglyoxal => (R)-S-Lactoylglutathione | cytosol | 4.4.1.5 | WP_007282465.1 | -
Hydroxyacylglutathione hydrolase | H2O + (R)-S-Lactoylglutathione => Reduced glutathione + H+ + D-Lactate | cytosol | 3.1.2.6 | WP_015072536.1 or WP_015072793.1 or WP_015073643.1 | -